Organism: Melissococcus plutonius ATCC 35311. Proteins placed by automatic annotation (unreviewed entries).

Sub-pathway: GMP from XMP (L-Gln route)
Step 1 of 1: GMP synthase (glutamine-hydrolyzing) (EC 6.3.5.2). Genes: guaA (MPTP_0223, F3Y893)
  XMP + L-glutamine + ATP + H2O = GMP + L-glutamate + AMP + diphosphate + 2 H(+) [RHEA:11680]

Pathway: GMP biosynthesis (purine metabolism) in Melissococcus plutonius ATCC 35311.
